MapMan bin: RNA processing > RNA homeostasis > mRNA stress granule formation > mRNA endoribonuclease (G3BP)
Species: Cucumis sativus
Database: MapMan bin assignment (MapMan store resource 536)
Identifier: 16.4.9.1
Parent bin: RNA processing > RNA homeostasis > mRNA stress granule formation

Genes assigned to this bin (3):
- csav3_3g011650
- csav3_1g002980
- csav3_6g007380
